Tricarboxylic acid cycle in Sinorhizobium alkalisoli

Class: Carbohydrate metabolism. Proteins placed by automatic annotation (unreviewed entries).

Sub-pathway: isocitrate from oxaloacetate
Step 1 of 2: citrate synthase (unknown stereospecificity) (EC 2.3.3.16); citrate (Si)-synthase (EC 2.3.3.1). Genes: A8M32_07605 (A0A1E3VFG0)
  oxaloacetate + acetyl-CoA + H2O = citrate + CoA + H(+) [RHEA:16845]
Step 2 of 2: aconitate hydratase (EC 4.2.1.3); 2-methylisocitrate dehydratase (EC 4.2.1.99). Genes: A8M32_12920 (A0A1E3VBF3)
  citrate = D-threo-isocitrate [RHEA:10336]
  (2S,3R)-3-hydroxybutane-1,2,3-tricarboxylate = 2-methyl-cis-aconitate + H2O [RHEA:17941]

Sub-pathway: succinate from succinyl-CoA (ligase route)
Step 1 of 1: succinate--CoA ligase (ADP-forming) (EC 6.2.1.5); succinate--CoA ligase (GDP-forming) (EC 6.2.1.4). Genes: sucD (A8M32_12345, A0A1E3VB58), sucD (A8M32_02120, A0A1E3VHH0)
  succinate + ATP + CoA = succinyl-CoA + ADP + phosphate [RHEA:17661]
  GTP + succinate + CoA = succinyl-CoA + GDP + phosphate [RHEA:22120]
Step 1 of 1: succinate--CoA ligase (ADP-forming) (EC 6.2.1.5); succinate--CoA ligase (GDP-forming) (EC 6.2.1.4); malate--CoA ligase (EC 6.2.1.9). Genes: sucC (A8M32_12350, A0A1E3VB48), sucC (A8M32_02125, A0A1E3VHK8)
  succinate + ATP + CoA = succinyl-CoA + ADP + phosphate [RHEA:17661]
  GTP + succinate + CoA = succinyl-CoA + GDP + phosphate [RHEA:22120]
  (S)-malate + ATP + CoA = (S)-malyl-CoA + ADP + phosphate [RHEA:26193]

Sub-pathway: fumarate from succinate (eukaryal route)
Step 1 of 1: succinate dehydrogenase (EC 1.3.5.1). Genes: A8M32_12375 (A0A1E3VB47), A8M32_12380 (A0A1E3VB81)
  a quinone + succinate = fumarate + a quinol [RHEA:40523]

Sub-pathway: (S)-malate from fumarate
Step 1 of 1: fumarate hydratase (EC 4.2.1.2). Genes: fumC (A8M32_11120, A0A1E3VD02)
  (S)-malate = fumarate + H2O [RHEA:12460]

Not placed at a step:
Other members. Genes: A8M32_12385 (A0A1E3VB86)
